L-leucine biosynthesis in Lichenicoccus roseus

Class: Amino-acid biosynthesis. Proteins placed by automatic annotation (unreviewed entries).

Sub-pathway: L-leucine from 3-methyl-2-oxobutanoate
Step 1 of 4: 2-isopropylmalate synthase (EC 2.3.3.13). Genes: leuA (FE263_05565, A0A5R9J7V5)
  3-methyl-2-oxobutanoate + acetyl-CoA + H2O = (2S)-2-isopropylmalate + CoA + H(+) [RHEA:21524]
Step 2 of 4: 3-isopropylmalate dehydratase (EC 4.2.1.33). Genes: leuC (FE263_10595, A0A5R9J4F4), leuD (FE263_10600, A0A5R9JAW0)
  (2R,3S)-3-isopropylmalate = (2S)-2-isopropylmalate [RHEA:32287]
Step 3 of 4: 3-isopropylmalate dehydrogenase (EC 1.1.1.85). Genes: leuB (FE263_10605, A0A5R9J7L5)
  (2R,3S)-3-isopropylmalate + NAD(+) = 4-methyl-2-oxopentanoate + CO2 + NADH [RHEA:32271]
Step 4 of 4: branched-chain-amino-acid transaminase (EC 2.6.1.42). Genes: ilvE (FE263_10630, A0A5R9JA82)
  L-valine + 2-oxoglutarate = 3-methyl-2-oxobutanoate + L-glutamate [RHEA:24813]
  L-isoleucine + 2-oxoglutarate = (S)-3-methyl-2-oxopentanoate + L-glutamate [RHEA:24801]
  L-leucine + 2-oxoglutarate = 4-methyl-2-oxopentanoate + L-glutamate [RHEA:18321]
